A KEGG organism pathway
Organism: Marmota marmota marmota (Alpine marmot) (Eukaryotes > Animals > Mammals > Rodents)
Derived from the reference map by orthology, which does not show that the pathway is active here.

Reactions
- Phenylacetyl-CoA => Phenylacetylglycine. Phenylacetyl-CoA + Glycine <=> Phenylacetylglycine + CoA (R05841, EC 2.3.1.192). Catalysed by glycine N-phenylacetyltransferase: 107135858, 107135859.
- Phenylpyruvate <=> L-Phenylalanine. L-Phenylalanine + 2-Oxoglutarate <=> Phenylpyruvate + L-Glutamate (R00694, EC 2.6.1.1, 2.6.1.5). Catalysed by tyrosine aminotransferase: Tat (107150925); aspartate aminotransferase, cytoplasmic: Got1 (107149784), Got1l1 (107155338); aspartate aminotransferase, mitochondrial: Got2 (107144811), 107159797.
- Phenylpyruvate => 2-Hydroxyphenylacetate. Phenylpyruvate + Oxygen <=> 2-Hydroxyphenylacetate + CO2 (R01372, EC 1.13.11.27). Catalysed by 4-hydroxyphenylpyruvate dioxygenase: 107156408, 107156409.
- Phenylacetaldehyde <=> Phenylacetic acid. Phenylacetaldehyde + NAD+ + H2O <=> Phenylacetic acid + NADH + H+ (R02536, EC 1.2.1.5). Catalysed by aldehyde dehydrogenase (NAD(P)+): 107135191, 107157016, Aldh3b1 (107157018), Aldh3a1 (107157129).
- Phenylacetaldehyde <=> Phenylacetic acid. Phenylacetaldehyde + NADP+ + H2O <=> Phenylacetic acid + NADPH + H+ (R02537, EC 1.2.1.5). Catalysed by aldehyde dehydrogenase (NAD(P)+): 107135191, 107157016, Aldh3b1, Aldh3a1.
- Phenylpyruvate <=> 2-Hydroxy-3-phenylpropenoate (R01378, EC 5.3.2.1). Catalysed by phenylpyruvate tautomerase: Mif (107154534).
- L-Phenylalanine => Phenylpyruvate. L-Phenylalanine + H2O + Oxygen <=> Phenylpyruvate + Ammonia + Hydrogen peroxide (R00689, EC 1.4.3.2). Catalysed by L-amino-acid oxidase: 107141477, Il4i1 (107151225), 107159769.
- L-Phenylalanine => Phenethylamine. L-Phenylalanine <=> Phenethylamine + CO2 (R00699, EC 4.1.1.28). Catalysed by aromatic-L-amino-acid/L-tryptophan decarboxylase: Ddc (107146254).
- Phenethylamine <=> Phenylacetaldehyde. Phenethylamine + Oxygen + H2O <=> Phenylacetaldehyde + Ammonia + Hydrogen peroxide (R02613, EC 1.4.3.21, 1.4.3.4). Catalysed by monoamine oxidase: Maoa (107144205), 107144315; primary-amine oxidase: 107150547, Aoc3 (107150550), Aoc2 (125612610).
- L-Phenylalanine => L-Tyrosine. Tetrahydrobiopterin + L-Phenylalanine + Oxygen <=> Dihydrobiopterin + L-Tyrosine + H2O (R01795, EC 1.14.16.1). Catalysed by phenylalanine-4-hydroxylase: Pah (107139961).

This pathway is Phenylalanine metabolism - Marmota marmota marmota (Alpine marmot).
KEGG pathway mmma00360
Class: Metabolism > Amino acid metabolism
